Gut microbiome atlas model msp_0933: D-Glutamine and D-glutamate metabolism
Organism: unclassified Blautia (metagenomic species pangenome msp_0933)
3 reactions.
The model file names no subsystems; reactions are grouped by the subsystem or pathway that their identifiers have in BiGG, VMH, KEGG or MetaCyc, so a group may be only a fragment of its pathway.

1. L-Glutamate racemase, EC 5.1.1.3
   L-Glutamate ⇌ D-Glutamate  (cytosol)

2. UDP-N-acetylmuramoyl-L-alanine:D-glutamate ligase(ADP-forming), EC 6.3.2.9
   ATP + D-Glutamate + UDP-N-acetylmuramoyl-L-alanine → ADP + Phosphate + H+ + UDP-N-acetylmuramoyl-L-alanyl-D-glutamate  (cytosol)

3. UDP-N-acetylmuramate:L-alanine ligase (ADP-forming), EC 6.3.2.8
   ATP + L-Alanine + UDP-MurNAc → ADP + Phosphate + H+ + UDP-N-acetylmuramoyl-L-alanine  (cytosol)